Organism: Genlisea aurea. Proteins placed by automatic annotation (unreviewed entries).

Sub-pathway: 2-dehydro-3-deoxy-D-gluconate from pectin
Step 1 of 5: pectinesterase (EC 3.1.1.11). Genes: M569_16598 (S8BV18), M569_17615 (S8BYE8), M569_16705 (S8C0Y0), M569_13175 (S8C411), M569_12462 (S8C6H7), M569_12391 (S8C6L3), M569_11839 (S8C7Z6), M569_11757 (S8C856), M569_11324 (S8C9J5), M569_10885 (S8CAN2), M569_08543 (S8CGX1), M569_10449 (S8CI67), M569_07754 (S8CJ31), M569_07591 (S8CJF9), M569_07865 (S8CJR4), M569_07751 (S8CK09), M569_09699 (S8CK49), M569_05708 (S8CPF5), M569_05439 (S8CQ64), M569_07707 (S8CQB5), M569_05334 (S8CQJ8), M569_06508 (S8CTP9), M569_06413 (S8CU18), M569_03740 (S8CUH4), M569_02821 (S8CX32), M569_02744 (S8CX78), M569_02571 (S8CXI7), M569_04550 (S8CYV6), M569_00030 (S8D5M4), M569_17250 (S8DDW7), M569_13345 (S8DFA2), M569_15485 (S8DIN6), M569_11134 (S8DLB0), M569_14247 (S8DLT2), M569_13656 (S8DN48), M569_13284 (S8DP70), M569_08028 (S8DU63), M569_09388 (S8DZE7), M569_04029 (S8E4M9), M569_07142 (S8E5J7), M569_05486 (S8E9V6), M569_01573 (S8EB87), M569_02438 (S8EI08), M569_01326 (S8ELC4), M569_00674 (S8EMY2)
  [(1->4)-alpha-D-galacturonosyl methyl ester](n) + n H2O = [(1->4)-alpha-D-galacturonosyl](n) + n methanol + n H(+) [RHEA:22380]

Not placed at a step:
Other members. Genes: M569_16712 (S8BUQ4), M569_16249 (S8BW19), M569_15740 (S8BWT4), M569_14096 (S8C1Q5), M569_12953 (S8C514), M569_12355 (S8C6P2), M569_12361 (S8CDA3), M569_08154 (S8CIR0), M569_07014 (S8CKN5), M569_11679 (S8DJQ1), M569_13978 (S8DMI7), M569_09466 (S8DZ29), M569_05827 (S8E001), M569_04981 (S8E265), M569_04396 (S8E3W3), M569_04891 (S8EBJ0), M569_01123 (S8ECG0)

Pathway: pectin degradation (glycan metabolism) in Genlisea aurea.
